Organism: Alteromonas aestuariivivens. Proteins placed by automatic annotation (unreviewed entries).

Sub-pathway: iminoaspartate from L-aspartate (oxidase route)
Step 1 of 1: L-aspartate oxidase (EC 1.4.3.16). Genes: DXV75_02475 (A0A3D8MEZ1)
  L-aspartate + O2 = iminosuccinate + H2O2 [RHEA:25876]

Sub-pathway: quinolinate from iminoaspartate
Step 1 of 1: quinolinate synthase (EC 2.5.1.72). Genes: nadA (DXV75_11635, A0A3D8M6V2)
  iminosuccinate + dihydroxyacetone phosphate = quinolinate + phosphate + 2 H2O + H(+) [RHEA:25888]

Sub-pathway: nicotinate D-ribonucleotide from quinolinate
Step 1 of 1: nicotinate-nucleotide diphosphorylase (carboxylating) (EC 2.4.2.19). Genes: DXV75_01045 (A0A3D8MEA4)
  nicotinate beta-D-ribonucleotide + CO2 + diphosphate = quinolinate + 5-phospho-alpha-D-ribose 1-diphosphate + 2 H(+) [RHEA:12733]

Sub-pathway: deamido-NAD(+) from nicotinate D-ribonucleotide
Step 1 of 1: nicotinate-nucleotide adenylyltransferase (EC 2.7.7.18). Genes: nadD (DXV75_08590, A0A3D8M8Z6)
  nicotinate beta-D-ribonucleotide + ATP + H(+) = deamido-NAD(+) + diphosphate [RHEA:22860]

Sub-pathway: NAD(+) from deamido-NAD(+) (ammonia route)
Step 1 of 1: NAD(+) synthase (EC 6.3.1.5). Genes: nadE (DXV75_02440, A0A3D8MF97)
  deamido-NAD(+) + NH4(+) + ATP = AMP + diphosphate + NAD(+) + H(+) [RHEA:21188]

Pathway: NAD(+) biosynthesis (cofactor biosynthesis) in Alteromonas aestuariivivens.
